Pathway: Phenylalanine, tyrosine and tryptophan biosynthesis - Brettanomyces nanus
KEGG pathway bnn00400
Organism: Brettanomyces nanus (Eukaryotes > Fungi > Ascomycetes > Pichiomycetes)
Derived from the reference map by orthology, which does not show that the pathway is active here.
Class: Metabolism > Amino acid metabolism

Shikimate pathway, phosphoenolpyruvate + erythrose-4P => chorismate (module M00022, complete in this genome):
Step 1: Phosphoenolpyruvate + D-Erythrose 4-phosphate => 2-Dehydro-3-deoxy-D-arabino-heptonate 7-phosphate. Phosphoenolpyruvate + D-Erythrose 4-phosphate + H2O <=> 2-Dehydro-3-deoxy-D-arabino-heptonate 7-phosphate + Orthophosphate (R01826, EC 2.5.1.54). Catalysed by 3-deoxy-7-phosphoheptulonate synthase: ARO4 (FOA43_002004), ARO3 (FOA43_002017).
Step 2: 2-Dehydro-3-deoxy-D-arabino-heptonate 7-phosphate => 3-Dehydroquinate. 2-Dehydro-3-deoxy-D-arabino-heptonate 7-phosphate <=> 3-Dehydroquinate + Orthophosphate (R03083, EC 4.2.3.4). Catalysed by pentafunctional AROM polypeptide: ARO1 (FOA43_003846).
Step 3: 3-Dehydroquinate <=> 3-Dehydroshikimate. 3-Dehydroquinate <=> 3-Dehydroshikimate + H2O (R03084, EC 4.2.1.10). Catalysed by pentafunctional AROM polypeptide: ARO1.
Step 4: 3-Dehydroshikimate <=> Shikimate. Shikimate + NADP+ <=> 3-Dehydroshikimate + NADPH + H+ (R02413, EC 1.1.1.25). Catalysed by pentafunctional AROM polypeptide: ARO1.
Step 5: Shikimate => Shikimate 3-phosphate. ATP + Shikimate <=> ADP + Shikimate 3-phosphate (R02412, EC 2.7.1.71). Catalysed by pentafunctional AROM polypeptide: ARO1.
Step 6: Shikimate 3-phosphate <=> 5-O-(1-Carboxyvinyl)-3-phosphoshikimate. Phosphoenolpyruvate + Shikimate 3-phosphate <=> Orthophosphate + 5-O-(1-Carboxyvinyl)-3-phosphoshikimate (R03460, EC 2.5.1.19). Catalysed by pentafunctional AROM polypeptide: ARO1.
Step 7: 5-O-(1-Carboxyvinyl)-3-phosphoshikimate => Chorismate. 5-O-(1-Carboxyvinyl)-3-phosphoshikimate <=> Chorismate + Orthophosphate (R01714, EC 4.2.3.5). Catalysed by chorismate synthase: ARO2 (FOA43_003669).

Tryptophan biosynthesis, chorismate => tryptophan (module M00023, complete in this genome):
Step 1: Chorismate => Anthranilate. Chorismate + Ammonia <=> Anthranilate + Pyruvate + H2O (R00985, EC 4.1.3.27). Catalysed by anthranilate synthase / indole-3-glycerol phosphate synthase: TRP3 (FOA43_001353); anthranilate synthase component I: TRP2 (FOA43_001540). Alternatively: Chorismate + L-Glutamine <=> Anthranilate + Pyruvate + L-Glutamate (R00986, EC 4.1.3.27). Catalysed by anthranilate synthase / indole-3-glycerol phosphate synthase: TRP3; anthranilate synthase component I: TRP2.
Step 2: Anthranilate <=> N-(5-Phospho-D-ribosyl)anthranilate. N-(5-Phospho-D-ribosyl)anthranilate + Diphosphate <=> Anthranilate + 5-Phospho-alpha-D-ribose 1-diphosphate (R01073, EC 2.4.2.18). Catalysed by anthranilate phosphoribosyltransferase: FOA43_003710.
Step 3: N-(5-Phospho-D-ribosyl)anthranilate <=> 1-(2-Carboxyphenylamino)-1-deoxy-D-ribulose 5-phosphate (R03509, EC 5.3.1.24). Catalysed by phosphoribosylanthranilate isomerase: FOA43_001120.
Step 4: 1-(2-Carboxyphenylamino)-1-deoxy-D-ribulose 5-phosphate <=> Indoleglycerol phosphate. 1-(2-Carboxyphenylamino)-1-deoxy-D-ribulose 5-phosphate <=> Indoleglycerol phosphate + CO2 + H2O (R03508, EC 4.1.1.48). Catalysed by anthranilate synthase / indole-3-glycerol phosphate synthase: TRP3.
Step 5: Indoleglycerol phosphate <=> L-Tryptophan. L-Serine + Indoleglycerol phosphate <=> L-Tryptophan + D-Glyceraldehyde 3-phosphate + H2O (R02722, EC 4.2.1.20). Catalysed by tryptophan synthase: TRP5 (FOA43_003526).

Phenylalanine biosynthesis, chorismate => phenylpyruvate => phenylalanine (module M00024, complete in this genome):
Step 1: Chorismate <=> Prephenate (R01715, EC 5.4.99.5). Catalysed by chorismate mutase: FOA43_000377.
Step 2: Prephenate => Phenylpyruvate. Prephenate <=> Phenylpyruvate + H2O + CO2 (R01373, EC 4.2.1.51). Catalysed by prephenate dehydratase: FOA43_003008.
Step 3: Phenylpyruvate <=> L-Phenylalanine. L-Phenylalanine + 2-Oxoglutarate <=> Phenylpyruvate + L-Glutamate (R00694, EC 2.6.1.1, 2.6.1.5, 2.6.1.57, 2.6.1.9). Catalysed by histidinol-phosphate aminotransferase: FOA43_002460, FOA43_000028; aromatic amino acid aminotransferase I / 2-aminoadipate transaminase: FOA43_000076, FOA43_002087; aromatic amino acid aminotransferase II: FOA43_004514; aspartate aminotransferase, cytoplasmic: FOA43_004623; aspartate aminotransferase, mitochondrial: FOA43_000506.

Tyrosine biosynthesis, chorismate => HPP => tyrosine (module M00025, complete in this genome):
Step 1: Chorismate <=> Prephenate. Reaction R01715 (FOA43_000377), as in step 1 of module M00024.
Step 2: Prephenate <=> 3-(4-Hydroxyphenyl)pyruvate. Prephenate + NADP+ <=> 3-(4-Hydroxyphenyl)pyruvate + CO2 + NADPH + H+ (R01730, EC 1.3.1.13). Catalysed by prephenate dehydrogenase (NADP+): TYR1 (FOA43_001848).
Step 3: 3-(4-Hydroxyphenyl)pyruvate <=> L-Tyrosine. L-Tyrosine + 2-Oxoglutarate <=> 3-(4-Hydroxyphenyl)pyruvate + L-Glutamate (R00734, EC 2.6.1.1, 2.6.1.5, 2.6.1.57, 2.6.1.9). Catalysed by histidinol-phosphate aminotransferase: FOA43_002460, FOA43_000028; aromatic amino acid aminotransferase I / 2-aminoadipate transaminase: FOA43_000076, FOA43_002087; aromatic amino acid aminotransferase II: FOA43_004514; aspartate aminotransferase, cytoplasmic: FOA43_004623; aspartate aminotransferase, mitochondrial: FOA43_000506.

Further reactions:
L-Arogenate => L-Phenylalanine. L-Arogenate <=> L-Phenylalanine + H2O + CO2 (R00691, EC 4.2.1.51). Catalysed by prephenate dehydratase: FOA43_003008.
Phenylpyruvate <=> L-Phenylalanine. L-Phenylalanine + Pyruvate <=> Phenylpyruvate + L-Alanine (R00692, EC 2.6.1.58). Catalysed by aromatic amino acid aminotransferase II: FOA43_004514.
L-Tyrosine <=> 3-(4-Hydroxyphenyl)pyruvate. L-Tyrosine + Pyruvate <=> 3-(4-Hydroxyphenyl)pyruvate + L-Alanine (R09254, EC 2.6.1.58). Catalysed by aromatic amino acid aminotransferase II: FOA43_004514.

Modules complete in this genome:
Shikimate pathway, phosphoenolpyruvate + erythrose-4P => chorismate (M00022)
Tryptophan biosynthesis, chorismate => tryptophan (M00023)
Phenylalanine biosynthesis, chorismate => phenylpyruvate => phenylalanine (M00024)
Tyrosine biosynthesis, chorismate => HPP => tyrosine (M00025)
